Quorum sensing - Dokdonia sp. 4H-3-7-5
KEGG pathway kdi02024
Organism: Dokdonia sp. 4H-3-7-5 (Prokaryotes > Bacteria > Bacteroidota > Dokdonia)
The steps and any description are KEGG's general ones. This genome's genes are matched to them by orthology.
Class: Cellular Processes > Cellular community - prokaryotes

Quorum sensing (QS) is a regulatory system that allows bacteria to share information about cell density and adjust gene expression accordingly. All QS bacteria produce and release chemical signal molecules called autoinducers (AIs) that increase in concentration as a function of cell density. The most commonly studied AIs belong to one of the following three categories: acylated homoserine lactones, also referred to as AI-1, used by Gram-negative bacteria; peptide signals, used by Gram-positive bacteria; and AI-2, used by both Gram-negative and Gram-positive bacteria. QS can be divided into at least 4 steps: production of AIs by the bacterial cell; release of AIs, either actively or passively, into the surrounding environment; recognition of AIs by specific receptors; and leading to changes in gene regulation once they exceed a threshold concentration. The processes controlled by QS include virulence, competence, conjugation, antibiotic production, motility, sporulation, and biofilm formation.

Genes
- Krodi_1977: Chorismate binding-like protein [K01657; EC 4.1.3.27]
- Krodi_1976: glutamine amidotransferase of anthranilate synthase [K01658; EC 4.1.3.27]
- Krodi_1494: AttM/AiiB family protein [K13075; EC 3.1.1.81]
- Krodi_0113: conserved repeat domain protein [K20276]
- Krodi_1757: conserved repeat domain protein [K20276]
- Krodi_0800: conserved repeat domain protein [K20276]
- Krodi_2090: iron-regulated protein FrpC [K20276]
- Krodi_2323: conserved repeat domain protein [K20276]
- Krodi_2534: hypothetical protein [K20276]
- Krodi_2733: AMP-dependent synthetase and ligase [K01897; EC 6.2.1.3]
- Krodi_0956: AMP-dependent synthetase and ligase [K01897; EC 6.2.1.3]
- Krodi_2881: transcriptional regulator, Crp/Fnr family [K10914]
- Krodi_0249: glycoside hydrolase family 5 [K01218; EC 3.2.1.78]
- Krodi_0908: GTP cyclohydrolase II [K01497; EC 3.5.4.25]
- Krodi_0436: riboflavin biosynthesis protein RibD [K11752; EC 3.5.4.26, 1.1.1.193]
- Krodi_2993: extracellular solute-binding protein family 5 [K02035]
- Krodi_2086: binding-protein-dependent transport systems inner membrane component [K02033]
- Krodi_0602: binding-protein-dependent transport systems inner membrane component [K02034]
- Krodi_1065: ABC transporter related protein [K02031]
- Krodi_2954: membrane protein insertase, YidC/Oxa1 family [K03217]
- Krodi_1924: protein-export membrane protein SecD [K12257]
- Krodi_0370: preprotein translocase, SecE subunit [K03073]
- Krodi_1670: preprotein translocase, SecG subunit [K03075]
- Krodi_1851: preprotein translocase, SecY subunit [K03076]
- Krodi_2573: preprotein translocase, YajC subunit [K03210]
- Krodi_2037: preprotein translocase, SecA subunit [K03070; EC 7.4.2.8]
- Krodi_1931: signal recognition particle-docking protein FtsY [K03110]
- Krodi_0046: signal recognition particle protein [K03106; EC 3.6.5.4]
